Organism: Melghirimyces thermohalophilus. Proteins placed by automatic annotation (unreviewed entries).

Member: phenylacetate--CoA ligase (EC 6.2.1.30). Genes: SAMN04488112_107193 (A0A1G6LED2)
  2-phenylacetate + ATP + CoA = phenylacetyl-CoA + AMP + diphosphate [RHEA:20956]

Pathway: phenylacetate degradation (aromatic compound metabolism) in Melghirimyces thermohalophilus.
